Organism: Trifolium pratense
Source: RedcloverCyc enzyme list, placed on PMN pathways by enzyme name (computationally predicted pathway/genome database)

Steps:
1. an octanoyl-[acp] + a [lipoyl-carrier protein]-L-lysine => a [lipoyl-carrier protein] N6-octanoyl-L-lysine + a soluble [acyl-carrier protein] + H+ (EC 2.3.1.181)
   enzyme: octanoyl transferase, encoded by TP57577_TGAC_V2_GENE12442, TP57577_TGAC_V2_GENE21549, TP57577_TGAC_V2_GENE21143, TP57577_TGAC_V2_GENE10101
2. 2 S-adenosyl-L-methionine + a [lipoyl-carrier protein] N6-octanoyl-L-lysine + an [Fe-S] cluster scaffold protein carrying a [4Fe-4S]+2 cluster + 6 H+ + 2 reduced ferredoxin [iron-sulfur] cluster => a [lipoyl-carrier protein]-N6-[(R)-dihydrolipoyl]-L-lysine + 2 5'-deoxyadenosine + 2 L-methionine + an [Fe-S] cluster scaffold protein + 2 S2- + 4 Fe2+ + 2 oxidized ferredoxin [iron-sulfur] cluster (EC 2.8.1.8)
   enzyme: lipoyl synthase, encoded by TP57577_TGAC_V2_GENE10634, TP57577_TGAC_V2_GENE35551

Genes (6): TP57577_TGAC_V2_GENE12442, TP57577_TGAC_V2_GENE21549, TP57577_TGAC_V2_GENE21143, TP57577_TGAC_V2_GENE10101, TP57577_TGAC_V2_GENE10634, TP57577_TGAC_V2_GENE35551

The pathway described above is: lipoate biosynthesis and incorporation I

Identifier: PWY0-501
Pathway class: Lipoate Biosynthesis and Salvage
Linked pathways: an octanoyl-[acp] -> palmitate biosynthesis II (bacteria and plants); an octanoyl-[acp] -> palmitate biosynthesis II (bacteria and plants)
Evidence in the reference record: experimental

Summary (from the reference record of this pathway):
In Arabidopsis, elements of the pathway for lipoate biosynthesis appear to be present in both chloroplasts and mitochondria [PMID 12062419]. Lipoate synthase is found in both of these organelles [PMID 9808738, 12062419]. There is also evidence that octanoyl-ACP is produced in spinach [PMID 1988450] and pea [PMID 10671542].
